One subsystem of EMBL GEMs Actinopolyspora xinjiangensis DSM 46732, a genome-scale metabolic model of Actinopolyspora xinjiangensis DSM 46732: 5 reactions and 4 genes.
The model file names no subsystems; reactions are grouped by the subsystem or pathway that their identifiers have in BiGG, VMH, KEGG or MetaCyc, so a group may be only a fragment of its pathway.

- CoA + 4 H+ + O-Succinylbenzoyl-CoA ⇌ Succinyl-CoA + Benzoyl-CoA in the cytosol. Benzoylsuccinyl-CoA thiolase, no gene assigned.
- 4-Hydroxybenzoate + Succinyl-CoA ⇌ Succinate + 4 hydroxybenoyl CoA in the cytosol. Succinyl:4-hydroxybenzoate CoA transferase, no gene assigned.
- 6 H+ + 4 hydroxybenoyl CoA + Ferredoxin (reduced form 4:2) → H2O + Benzoyl-CoA + Ferredoxin (oxidized form 4:2) in the cytosol. 4-hydroxybenzoylCoA reducatse, encoded by WP_092598175.1 and WP_092603230.1 and WP_092603232.1.
- H2O + NAD+ + Benzaldehyde → 2 H+ + NADH + Benzoate in the cytosol. Benzaldehyde dehydrogenase (EC 1.2.1.29), encoded by WP_092601927.1.
- H2O + NAD+ + 4-Hydroxybenzaldehyde → 4-Hydroxybenzoate + 2 H+ + NADH in the cytosol. VNDH 2 (EC 1.2.1.64), encoded by WP_092601927.1.

Genes: WP_092598175.1, WP_092603230.1, WP_092603232.1, WP_092601927.1

Subsystem: Aromatic Compound degradation